Pathway: Oxidative phosphorylation - Mus caroli (Ryukyu mouse)
KEGG pathway mcal00190
Organism: Mus caroli (Ryukyu mouse) (Eukaryotes > Animals > Mammals > Rodents)
The steps and any description are KEGG's general ones. This genome's genes are matched to them by orthology.
Class: Metabolism > Energy metabolism

## Reactions
Succinate + Quinone => Fumarate + Hydroquinone. Quinone + Succinate <=> Hydroquinone + Fumarate (R02164, EC 1.3.5.1). Catalysed by succinate dehydrogenase (ubiquinone) flavoprotein subunit: Sdha (110307604); succinate dehydrogenase (ubiquinone) iron-sulfur subunit: Sdhb (110293052); succinate dehydrogenase (ubiquinone) cytochrome b560 subunit: Sdhc (110293546); succinate dehydrogenase (ubiquinone) membrane anchor subunit: Sdhd (110302243).
Ubiquinone + NADH + H+ => Ubiquinol + NAD+. Ubiquinone + NADH + H+ + 4 H+ <=> Ubiquinol + NAD+ + 4 H+ (R11945, EC 7.1.1.2). Catalysed by NADH-ubiquinone oxidoreductase chain 1: ND1 (20832255); NADH-ubiquinone oxidoreductase chain 2: ND2 (20832243); NADH-ubiquinone oxidoreductase chain 3: ND3 (20832249); NADH-ubiquinone oxidoreductase chain 4: ND4 (20832251); NADH-ubiquinone oxidoreductase chain 4L: ND4L (20832250); NADH-ubiquinone oxidoreductase chain 5: ND5 (20832252); NADH-ubiquinone oxidoreductase chain 6: ND6 (20832253); NADH dehydrogenase (ubiquinone) Fe-S protein 1: Ndufs1 (110303675); NADH dehydrogenase (ubiquinone) Fe-S protein 2: Ndufs2 (110305317); NADH dehydrogenase (ubiquinone) Fe-S protein 3: Ndufs3 (110285968); NADH dehydrogenase (ubiquinone) Fe-S protein 7: Ndufs7 (110303508); NADH dehydrogenase (ubiquinone) Fe-S protein 8: Ndufs8 (110285582); NADH dehydrogenase (ubiquinone) flavoprotein 1: Ndufv1 (110285596); NADH dehydrogenase (ubiquinone) flavoprotein 2: Ndufv2 (110312153).
Ubiquinone + Succinate <=> Ubiquinol + Fumarate (R13223, EC 1.3.5.1). Catalysed by succinate dehydrogenase (ubiquinone) flavoprotein subunit: Sdha; succinate dehydrogenase (ubiquinone) iron-sulfur subunit: Sdhb.

## Other genes on the map
Uqcrfs1 (110307963): ubiquinol-cytochrome c reductase iron-sulfur subunit [K00411; EC 7.1.1.8]
CYTB (20832254): ubiquinol-cytochrome c reductase cytochrome b subunit [K00412]
Cyc1 (110310287): ubiquinol-cytochrome c reductase cytochrome c1 subunit [K00413]
Uqcrc1 (110301545): cytochrome b-c1 complex subunit 1, mitochondrial [K00414]
Uqcrc2 (110298142): cytochrome b-c1 complex subunit 2, mitochondrial [K00415]
Uqcrh (110292166): ubiquinol-cytochrome c reductase subunit 6 [K00416]
Uqcrb (110307592): ubiquinol-cytochrome c reductase subunit 7 [K00417]
Uqcrq (110305329): ubiquinol-cytochrome c reductase subunit 8 [K00418]
Uqcr10 (110305535): ubiquinol-cytochrome c reductase subunit 9 [K00419]
Uqcr11 (110303676): ubiquinol-cytochrome c reductase subunit 10 [K00420]
Ppa2 (110291281): inorganic pyrophosphatase [K01507; EC 3.6.1.1]
Ppa1 (110303025): inorganic pyrophosphatase [K01507; EC 3.6.1.1]
Atp4a (110297674): H+/K+-exchanging ATPase subunit alpha [K01542; EC 7.2.2.19]
Atp4b (110300103): H+/K+-exchanging ATPase subunit beta [K01543; EC 7.2.2.19]
Atp12a (110309153): non-gastric H+/K+-exchanging ATPase [K01544; EC 7.2.2.19]
ATP8 (20832246): F-type H+-transporting ATPase subunit 8 [K02125]
ATP6 (20832247): F-type H+-transporting ATPase subunit a [K02126]
Atp5pb (110290664): F-type H+-transporting ATPase subunit b [K02127]
Atp5mc3 (110285393): F-type H+-transporting ATPase subunit c [K02128]
110286904: F-type H+-transporting ATPase subunit c [K02128]
Atp5mc1 (110305296): F-type H+-transporting ATPase subunit c [K02128]
Atp5mc2 (110310436): F-type H+-transporting ATPase subunit c [K02128]
Atp5me (110294772): F-type H+-transporting ATPase subunit e [K02129]
Atp5mf (110294250): F-type H+-transporting ATPase subunit f [K02130]
110300684: F-type H+-transporting ATPase subunit f [K02130]
Atp5pf (110311267): F-type H+-transporting ATPase subunit 6 [K02131]
Atp5f1a (110285067): F-type H+-transporting ATPase subunit alpha [K02132]
Atp5f1b (110302852): F-type H+-transporting ATPase subunit beta [K02133; EC 7.1.2.2]
Atp5f1d (110303208): F-type H+-transporting ATPase subunit delta [K02134]
Atp5f1e (110289575): F-type H+-transporting ATPase subunit epsilon [K02135]
110284456: F-type H+-transporting ATPase subunit gamma [K02136]
Atp5po (110311612): F-type H+-transporting ATPase subunit O [K02137]
Atp5pd (110304994): F-type H+-transporting ATPase subunit d [K02138]
Atp5mg (110301721): F-type H+-transporting ATPase subunit g [K02140]
Atp6v1h (110305043): V-type proton ATPase subunit H isoform X1 [K02144]
Atp6v1a (110311958): V-type proton ATPase catalytic subunit A [K02145; EC 7.1.2.2]
Atp6v0d2 (110293484): V-type proton ATPase subunit d 2 [K02146]
Atp6v0d1 (110299833): V-type proton ATPase subunit d 1 [K02146]
Atp6v1b1 (110296652): V-type proton ATPase subunit B, kidney isoform isoform X2 [K02147]
Atp6v1b2 (110300753): V-type proton ATPase subunit B, brain isoform [K02147]
Atp6v1c2 (110306754): V-type proton ATPase subunit C 2 isoform X3 [K02148]
Atp6v1c1 (110310247): V-type proton ATPase subunit C 1 [K02148]
Atp6v1d (110306911): V-type proton ATPase subunit D [K02149]
Atp6v1e2 (110284052): V-type proton ATPase subunit E 2 [K02150]
Atp6v1e1 (110295768): V-type proton ATPase subunit E 1 [K02150]
Atp6v1f (110296591): V-type proton ATPase subunit F [K02151]
110290013: V-type H+-transporting ATPase subunit G [K02152]
Atp6v1g1 (110292685): V-type proton ATPase subunit G 1 [K02152]
Atp6v1g3 (110304817): V-type proton ATPase subunit G 3 [K02152]
Atp6v1g2 (110312623): V-type proton ATPase subunit G 2 [K02152]
Atp6v0e1 (110283770): V-type proton ATPase subunit e 1 [K02153]
Atp6v0e2 (110296101): V-type proton ATPase subunit e 2 [K02153]
Tcirg1 (110285319): V-type proton ATPase 116 kDa subunit a [K02154]
Atp6v0a2 (110294291): V-type proton ATPase 116 kDa subunit a [K02154]
Atp6v0a4 (110296561): V-type proton ATPase 116 kDa subunit a [K02154]
Atp6v0a1 (110305748): V-type proton ATPase 116 kDa subunit a isoform X6 [K02154]
Atp6v0c (110312576): V-type proton ATPase 16 kDa proteolipid subunit [K02155]
COX1 (20832244): cytochrome c oxidase subunit 1 [K02256; EC 7.1.1.9]
Cox10 (110305849): heme o synthase [K02257; EC 2.5.1.141]
Cox11 (110305777): cytochrome c oxidase assembly protein subunit 11 [K02258]
Cox15 (110285442): heme a synthase [K02259; EC 1.17.99.9]
Cox17 (110311446): cytochrome c oxidase assembly protein subunit 17 [K02260]
COX2 (20832245): cytochrome c oxidase subunit 2 [K02261]
COX3 (20832248): cytochrome c oxidase subunit 3 [K02262]
Cox4i2 (110290300): cytochrome c oxidase subunit 4 isoform 2, mitochondrial [K02263]
Cox4i1 (110299870): cytochrome c oxidase subunit 4 isoform 1, mitochondrial [K02263]
Cox5a (110301284): cytochrome c oxidase subunit 5a [K02264]
Cox5b (110299123): cytochrome c oxidase subunit 5b [K02265]
Cox6a1 (110294674): cytochrome c oxidase subunit 6A1, mitochondrial [K02266]
Cox7c (110308172): cytochrome c oxidase subunit 7c [K02272]
Cox8a (110285636): cytochrome c oxidase subunit 8A, mitochondrial [K02273]
110299481: cytochrome c oxidase subunit 8B, mitochondrial [K02273]
Atp6v0b (110292638): V-type proton ATPase 21 kDa proteolipid subunit [K03661]
Atp6ap1 (110286977): V-type proton ATPase subunit S1 [K03662]
Ndufs4 (110308027): NADH dehydrogenase (ubiquinone) Fe-S protein 4 [K03937]
Ndufs5 (110293110): NADH dehydrogenase (ubiquinone) Fe-S protein 5 [K03938]
Ndufs6 (110308271): NADH dehydrogenase (ubiquinone) Fe-S protein 6 [K03939]
Ndufv3 (110283628): NADH dehydrogenase (ubiquinone) flavoprotein 3 [K03944]
Ndufa1 (110288945): NADH dehydrogenase (ubiquinone) 1 alpha subcomplex subunit 1 [K03945]
Ndufa2 (110284658): NADH dehydrogenase (ubiquinone) 1 alpha subcomplex subunit 2 [K03946]
Ndufa3 (110298828): NADH dehydrogenase (ubiquinone) 1 alpha subcomplex subunit 3 [K03947]
Coxfa4 (110296721): NADH dehydrogenase (ubiquinone) 1 alpha subcomplex subunit 4 [K03948]
Coxfa4l2 (110302966): NADH dehydrogenase (ubiquinone) 1 alpha subcomplex subunit 4 [K03948]
Ndufa5 (110296250): NADH dehydrogenase (ubiquinone) 1 alpha subcomplex subunit 5 [K03949]
Ndufa6 (110310644): NADH dehydrogenase (ubiquinone) 1 alpha subcomplex subunit 6 [K03950]
Ndufa7 (110312740): NADH dehydrogenase (ubiquinone) 1 alpha subcomplex subunit 7 [K03951]
Ndufa8 (110286427): NADH dehydrogenase (ubiquinone) 1 alpha subcomplex subunit 8 [K03952]
Ndufa9 (110296276): NADH dehydrogenase (ubiquinone) 1 alpha subcomplex subunit 9 [K03953]
Ndufa10 (110301418): NADH dehydrogenase (ubiquinone) 1 alpha subcomplex subunit 10 [K03954]
Ndufab1 (110298375): NADH dehydrogenase (ubiquinone) 1 alpha/beta subcomplex 1, acyl-carrier protein [K03955]
Ndufa11 (110284007): NADH dehydrogenase (ubiquinone) 1 alpha subcomplex subunit 11 [K03956]
Ndufb1 (110306743): NADH dehydrogenase (ubiquinone) 1 beta subcomplex subunit 1 [K03957]
Ndufb2 (110296765): NADH dehydrogenase (ubiquinone) 1 beta subcomplex subunit 2 [K03958]
Ndufb3 (110299349): NADH dehydrogenase (ubiquinone) 1 beta subcomplex subunit 3 [K03959]
Ndufb4 (110311697): NADH dehydrogenase (ubiquinone) 1 beta subcomplex subunit 4 [K03960]
Ndufb5 (110291308): NADH dehydrogenase (ubiquinone) 1 beta subcomplex subunit 5 [K03961]
Ndufb6 (110293262): NADH dehydrogenase (ubiquinone) 1 beta subcomplex subunit 6 [K03962]
Ndufb7 (110300428): NADH dehydrogenase (ubiquinone) 1 beta subcomplex subunit 7 [K03963]
Ndufb8 (110286052): NADH dehydrogenase (ubiquinone) 1 beta subcomplex subunit 8 [K03964]
Ndufb9 (110310628): NADH dehydrogenase (ubiquinone) 1 beta subcomplex subunit 9 [K03965]
Ndufb10 (110283896): NADH dehydrogenase (ubiquinone) 1 beta subcomplex subunit 10 [K03966]
Ndufc1 (110291621): NADH dehydrogenase (ubiquinone) 1 subunit C1 [K03967]
Ndufc2 (110298646): NADH dehydrogenase (ubiquinone) 1 subunit C2 [K03968]
Cycs (110296815): cytochrome c [K08738]
110303728: cytochrome c [K08738]
110309371: cytochrome c [K08738]
Ndufb11 (110287475): NADH dehydrogenase (ubiquinone) 1 beta subcomplex subunit 11 [K11351]
Ndufa12 (110303419): NADH dehydrogenase (ubiquinone) 1 alpha subcomplex subunit 12 [K11352]
Ndufa13 (110300347): NADH dehydrogenase (ubiquinone) 1 alpha subcomplex subunit 13 [K11353]
Lhpp (110298397): phospholysine phosphohistidine inorganic pyrophosphate phosphatase [K11725; EC 3.6.1.1, 3.1.3.-]

## Modules complete in this genome
NADH:ubiquinone oxidoreductase, mitochondria (M00142)
NADH dehydrogenase (ubiquinone) Fe-S protein/flavoprotein complex, mitochondria (M00143)
NADH dehydrogenase (ubiquinone) 1 alpha subcomplex (M00146)
NADH dehydrogenase (ubiquinone) 1 beta subcomplex (M00147)
Succinate dehydrogenase (ubiquinone) (M00148)
Cytochrome bc1 complex respiratory unit (M00151)
Cytochrome bc1 complex (M00152)
F-type ATPase, eukaryotes (M00158)
V-type ATPase, eukaryotes (M00160)
